Glycerolipid metabolism in Anhinga rufa

Class: Lipid metabolism. Proteins placed by automatic annotation (unreviewed entries).

Member: diacylglycerol kinase (ATP) (EC 2.7.1.107). Genes: Dgke (ANHRUF_R05099, A0A7L3G3S3)
  a 1,2-diacyl-sn-glycerol + ATP = a 1,2-diacyl-sn-glycero-3-phosphate + ADP + H(+) [RHEA:10272]
  1,2-di-(9Z-octadecenoyl)-sn-glycerol + ATP = 1,2-di-(9Z-octadecenoyl)-sn-glycero-3-phosphate + ADP + H(+) [RHEA:40327]
Member: diacylglycerol kinase (ATP) (EC 2.7.1.107); alkylglycerol kinase (EC 2.7.1.93). Genes: Dgkz (ANHRUF_R05391, A0A7L3G1W4)
  a 1,2-diacyl-sn-glycerol + ATP = a 1,2-diacyl-sn-glycero-3-phosphate + ADP + H(+) [RHEA:10272]
  1,2-di-(9Z-octadecenoyl)-sn-glycerol + ATP = 1,2-di-(9Z-octadecenoyl)-sn-glycero-3-phosphate + ADP + H(+) [RHEA:40327]
  1-octadecanoyl-2-(5Z,8Z,11Z,14Z-eicosatetraenoyl)-sn-glycerol + ATP = 1-octadecanoyl-2-(5Z,8Z,11Z,14Z-eicosatetraenoyl)-sn-glycero-3-phosphate + ADP + H(+) [RHEA:40323]
  1,2-didecanoyl-sn-glycerol + ATP = 1,2-didecanoyl-sn-glycero-3-phosphate + ADP + H(+) [RHEA:43428]
  1-O-hexadecyl-sn-glycerol + ATP = 1-O-hexadecyl-sn-glycero-3-phosphate + ADP + H(+) [RHEA:41672]
  1-O-alkyl-2-acyl-sn-glycerol + ATP = 1-O-alkyl-2-acyl-sn-glycero-3-phosphate + ADP + H(+) [RHEA:44072]
  1-O-hexadecyl-2-acetyl-sn-glycerol + ATP = 1-O-hexadecyl-2-acetyl-sn-glycero-3-phosphate + ADP + H(+) [RHEA:41676]
  a 1-O-alkyl-sn-glycerol + ATP = a 1-O-alkyl-sn-glycero-3-phosphate + ADP + H(+) [RHEA:16937]
  1-O-hexadecyl-2-(5Z,8Z,11Z,14Z-eicosatetraenoyl)-sn-glycerol + ATP = 1-O-hexadecyl-2-(5Z,8Z,11Z,14Z-eicosatetraenoyl)-sn-glycero-3-phosphate + ADP + H(+) [RHEA:40403]
  1-hexadecanoyl-2-(9Z-octadecenoyl)-sn-glycerol + ATP = 1-hexadecanoyl-2-(9Z-octadecenoyl)-sn-glycero-3-phosphate + ADP + H(+) [RHEA:43416]
  1-O-hexadecyl-2-(9Z-octadecenoyl)-sn-glycerol + ATP = 1-O-hexadecyl-2-(9Z-octadecenoyl)-sn-glycero-3-phosphate + ADP + H(+) [RHEA:40407]
  1-eicosanoyl-2-(5Z,8Z,11Z,14Z)-eicosatetraenoyl-sn-glycerol + ATP = 1-eicosanoyl-2-(5Z,8Z,11Z,14Z)-eicosatetraenoyl-sn-glycero-3-phosphate + ADP + H(+) [RHEA:40331]
  1-hexadecanoyl-2-(5Z,8Z,11Z,14Z-eicosatetraenoyl)-sn-glycerol + ATP = 1-hexadecanoyl-2-(5Z,8Z,11Z,14Z-eicosatetraenoyl)-sn-glycero-3-phosphate + ADP + H(+) [RHEA:40335]
  1,2-di-(5Z,8Z,11Z,14Z)-eicosatetraenoyl-sn-glycerol + ATP = 1,2-di-(5Z,8Z,11Z,14Z)-eicosatetraenoyl-sn-glycero-3-phosphate + ADP + H(+) [RHEA:40351]
  1-octadecanoyl-2-(9Z-octadecenoyl)-sn-glycerol + ATP = 1-octadecanoyl-2-(9Z-octadecenoyl)-sn-glycero-3-phosphate + ADP + H(+) [RHEA:43424]
  1-octadecanoyl-2-(4Z,7Z,10Z,13Z,16Z,19Z-docosahexaenoyl)-sn-glycerol + ATP = 1-octadecanoyl-2-(4Z,7Z,10Z,13Z,16Z,19Z-docosahexaenoyl)-sn-glycero-3-phosphate + ADP + H(+) [RHEA:40359]
  1,2-ditetradecanoyl-sn-glycerol + ATP = 1,2-ditetradecanoyl-sn-glycero-3-phosphate + ADP + H(+) [RHEA:43444]
  1-(9Z-octadecenoyl)-2-hexadecanoyl-sn-glycerol + ATP = 1-(9Z)-octadecenoyl-2-hexadecanoyl-sn-glycero-3-phosphate + ADP + H(+) [RHEA:43420]
Member: diacylglycerol kinase (ATP) (EC 2.7.1.107). Genes: Dgkd (ANHRUF_R03258, A0A7L3GQ34)
  1,2-di-(9Z-octadecenoyl)-sn-glycerol + ATP = 1,2-di-(9Z-octadecenoyl)-sn-glycero-3-phosphate + ADP + H(+) [RHEA:40327]
  a 1,2-diacyl-sn-glycerol + ATP = a 1,2-diacyl-sn-glycero-3-phosphate + ADP + H(+) [RHEA:10272]
Member: diacylglycerol kinase (ATP) (EC 2.7.1.107). Genes: Dgkb (ANHRUF_R04570, A0A7L3GRA3)
  1,2-di-(9Z-octadecenoyl)-sn-glycerol + ATP = 1,2-di-(9Z-octadecenoyl)-sn-glycero-3-phosphate + ADP + H(+) [RHEA:40327]
  a 1,2-diacyl-sn-glycerol + ATP = a 1,2-diacyl-sn-glycero-3-phosphate + ADP + H(+) [RHEA:10272]
  1-octadecanoyl-2-(5Z,8Z,11Z,14Z-eicosatetraenoyl)-sn-glycerol + ATP = 1-octadecanoyl-2-(5Z,8Z,11Z,14Z-eicosatetraenoyl)-sn-glycero-3-phosphate + ADP + H(+) [RHEA:40323]
  1,2-didecanoyl-sn-glycerol + ATP = 1,2-didecanoyl-sn-glycero-3-phosphate + ADP + H(+) [RHEA:43428]
